# Lipid metabolism > glycerolipid biosynthesis > phosphatidate

Organism: Miscanthus sinensis
Source: MapMan bin assignment (PLAZA 5.0)

Lipid metabolism > glycerolipid biosynthesis > phosphatidate > plastidial phosphatidate biosynthesis (6):
- Misin01G193500
- Misin01G260000
- Misin02G183000
- Misin02G259500
- Misin04G087600
- MisinT477500

Lipid metabolism > glycerolipid biosynthesis > phosphatidate > endoplasmic reticulum phosphatidate biosynthesis (27):
- Misin06G331500
- Misin06G286400
- Misin04G307700
- Misin06G281300
- Misin02G219800
- Misin17G160100
- Misin07G011400
- Misin09G202900
- Misin01G077100
- Misin05G333500
- Misin05G397000
- Misin17G192900
- Misin01G227500
- Misin17G164800
- Misin05G293100
- Misin17G186500
- Misin03G283800
- Misin10G165300
- Misin02G464400
- Misin01G472200
- Misin06G286900
- Misin06G408500
- Misin02G078600
- Misin16G162300
- Misin16G186500
- Misin08G008200
- Misin16G191900

Lipid metabolism > glycerolipid biosynthesis > phosphatidate > mitochondrial lysophosphatidate biosynthesis (8):
- Misin05G200400
- Misin06G209100
- Misin05G136300
- Misin10G191100
- MisinT075700
- Misin06G091200
- Misin05G113800
- Misin15G136900

Lipid metabolism > glycerolipid biosynthesis > phosphatidate > diacylglycerol kinase (15):
- Misin01G316800
- Misin02G305900
- Misin05G294800
- Misin06G280300
- Misin07G519400
- Misin08G324600
- Misin11G226000
- Misin12G239800
- Misin13G043600
- Misin14G073000
- Misin14G114900
- Misin15G090100
- Misin15G149500
- MisinT426600
- MisinT523600

Lipid metabolism > glycerolipid biosynthesis > phosphatidate > lyso-glycerophospholipid acyltransferase (2):
- Misin11G257900
- Misin12G265400

Identifier: 5.2.1
Parent bin: Lipid metabolism > glycerolipid biosynthesis
Child terms with annotated genes: Lipid metabolism > glycerolipid biosynthesis > phosphatidate > plastidial phosphatidate biosynthesis (6); Lipid metabolism > glycerolipid biosynthesis > phosphatidate > endoplasmic reticulum phosphatidate biosynthesis (27); Lipid metabolism > glycerolipid biosynthesis > phosphatidate > mitochondrial lysophosphatidate biosynthesis (8); Lipid metabolism > glycerolipid biosynthesis > phosphatidate > diacylglycerol kinase (15); Lipid metabolism > glycerolipid biosynthesis > phosphatidate > lyso-glycerophospholipid acyltransferase (2)
